# Cell cycle organisation > DNA replication > elongation > DNA polymerase alpha complex

Organism: Marchantia polymorpha
Source: MapMan bin assignment (PLAZA 5.0)

Cell cycle organisation > DNA replication > elongation > DNA polymerase alpha complex > catalytic component POLA1 (1):
Mapoly0074s0003

Cell cycle organisation > DNA replication > elongation > DNA polymerase alpha complex > replication fork tethering component POLA2 (1):
Mapoly0035s0099

Cell cycle organisation > DNA replication > elongation > DNA polymerase alpha complex > primase component POLA3 (1):
- Mapoly0051s0085

Cell cycle organisation > DNA replication > elongation > DNA polymerase alpha complex > primase component POLA4 (1):
Mapoly0061s0010

Identifier: 13.2.3.1
Parent bin: Cell cycle organisation > DNA replication > elongation
Child terms with annotated genes: Cell cycle organisation > DNA replication > elongation > DNA polymerase alpha complex > catalytic component POLA1 (1); Cell cycle organisation > DNA replication > elongation > DNA polymerase alpha complex > replication fork tethering component POLA2 (1); Cell cycle organisation > DNA replication > elongation > DNA polymerase alpha complex > primase component POLA3 (1); Cell cycle organisation > DNA replication > elongation > DNA polymerase alpha complex > primase component POLA4 (1)
